# Aminoacyl-tRNA biosynthesis - Microbacterium azadirachtae
KEGG pathway maza00970
Organism: Microbacterium azadirachtae (Prokaryotes > Bacteria > Actinomycetota > Microbacterium)
Derived from the reference map by orthology, which does not show that the pathway is active here.
Class: Genetic Information Processing > Translation

## Reactions
* L-Tyrosine => L-Tyrosyl-tRNA(Tyr). ATP + L-Tyrosine + tRNA(Tyr) <=> AMP + Diphosphate + L-Tyrosyl-tRNA(Tyr) (R02918, EC 6.1.1.1). Catalysed by tyrosyl-tRNA synthetase: tyrS (NFX31_14165).
* L-Alanine => L-Alanyl-tRNA. ATP + L-Alanine + tRNA(Ala) <=> AMP + Diphosphate + L-Alanyl-tRNA (R03038, EC 6.1.1.7). Catalysed by alanyl-tRNA synthetase: alaS (NFX31_08835), NFX31_10720.
* L-Arginine => L-Arginyl-tRNA(Arg). ATP + L-Arginine + tRNA(Arg) <=> AMP + Diphosphate + L-Arginyl-tRNA(Arg) (R03646, EC 6.1.1.19). Catalysed by arginyl-tRNA synthetase: argS (NFX31_10945).
* L-Asparaginyl-tRNA(Asn) => L-Aspartyl-tRNA(Asn). L-Asparaginyl-tRNA(Asn) + L-Glutamate + Orthophosphate + ADP <=> L-Aspartyl-tRNA(Asn) + L-Glutamine + ATP + H2O (R04212, EC 6.3.5.6). Catalysed by aspartyl-tRNA(Asn)/glutamyl-tRNA(Gln) amidotransferase subunit A: gatA (NFX31_09660); aspartyl-tRNA(Asn)/glutamyl-tRNA(Gln) amidotransferase subunit B: gatB (NFX31_09655); aspartyl-tRNA(Asn)/glutamyl-tRNA(Gln) amidotransferase subunit C: gatC (NFX31_09665).
* L-Cysteine => L-Cysteinyl-tRNA(Cys). ATP + L-Cysteine + tRNA(Cys) <=> AMP + Diphosphate + L-Cysteinyl-tRNA(Cys) (R03650, EC 6.1.1.16). Catalysed by cysteinyl-tRNA synthetase: cysS (NFX31_12550).
* Glutaminyl-tRNA => L-Glutamyl-tRNA(Gln). Glutaminyl-tRNA + L-Glutamate + Orthophosphate + ADP <=> L-Glutamyl-tRNA(Gln) + L-Glutamine + ATP + H2O (R03905, EC 6.3.5.7). Catalysed by aspartyl-tRNA(Asn)/glutamyl-tRNA(Gln) amidotransferase subunit A: gatA; aspartyl-tRNA(Asn)/glutamyl-tRNA(Gln) amidotransferase subunit B: gatB; aspartyl-tRNA(Asn)/glutamyl-tRNA(Gln) amidotransferase subunit C: gatC.
* Glycine => Glycyl-tRNA(Gly). ATP + Glycine + tRNA(Gly) <=> AMP + Diphosphate + Glycyl-tRNA(Gly) (R03654, EC 6.1.1.14). Catalysed by glycyl-tRNA synthetase: NFX31_15525.
* L-Histidine => L-Histidyl-tRNA(His). ATP + L-Histidine + tRNA(His) <=> AMP + Diphosphate + L-Histidyl-tRNA(His) (R03655, EC 6.1.1.21). Catalysed by histidyl-tRNA synthetase: NFX31_11680.
* L-Isoleucine => L-Isoleucyl-tRNA(Ile). ATP + L-Isoleucine + tRNA(Ile) <=> AMP + Diphosphate + L-Isoleucyl-tRNA(Ile) (R03656, EC 6.1.1.5). Catalysed by isoleucyl-tRNA synthetase: ileS (NFX31_07250).
* L-Leucine => L-Leucyl-tRNA. ATP + L-Leucine + tRNA(Leu) <=> AMP + Diphosphate + L-Leucyl-tRNA (R03657, EC 6.1.1.4). Catalysed by leucyl-tRNA synthetase: leuS (NFX31_07450).
* L-Lysine => L-Lysyl-tRNA. ATP + L-Lysine + tRNA(Lys) <=> AMP + Diphosphate + L-Lysyl-tRNA (R03658, EC 6.1.1.6). Catalysed by lysyl-tRNA synthetase, class II: lysS (NFX31_02310).
* L-Methionine => L-Methionyl-tRNA. ATP + L-Methionine + tRNA(Met) <=> AMP + Diphosphate + L-Methionyl-tRNA (R03659, EC 6.1.1.10). Catalysed by methionyl-tRNA synthetase: metG (NFX31_11865).
* L-Methionyl-tRNA + 10-Formyltetrahydrofolate <=> Tetrahydrofolate + N-Formylmethionyl-tRNA (R03940, EC 2.1.2.9). Catalysed by methionyl-tRNA formyltransferase: fmt (NFX31_08715).
* L-Phenylalanine => L-Phenylalanyl-tRNA(Phe). ATP + L-Phenylalanine + tRNA(Phe) <=> AMP + Diphosphate + L-Phenylalanyl-tRNA(Phe) (R03660, EC 6.1.1.20). Catalysed by phenylalanyl-tRNA synthetase alpha chain: pheS (NFX31_06250); phenylalanyl-tRNA synthetase beta chain: pheT (NFX31_06255).
* L-Proline => L-Prolyl-tRNA(Pro). ATP + L-Proline + tRNA(Pro) <=> AMP + Diphosphate + L-Prolyl-tRNA(Pro) (R03661, EC 6.1.1.15). Catalysed by prolyl-tRNA synthetase: proS (NFX31_09765), NFX31_10695.
* L-Serine => L-Seryl-tRNA(Ser). ATP + L-Serine + tRNA(Ser) <=> AMP + Diphosphate + L-Seryl-tRNA(Ser) (R03662, EC 6.1.1.11). Catalysed by seryl-tRNA synthetase: serS (NFX31_02350).
* L-Threonine => L-Threonyl-tRNA(Thr). ATP + L-Threonine + tRNA(Thr) <=> AMP + Diphosphate + L-Threonyl-tRNA(Thr) (R03663, EC 6.1.1.3). Catalysed by threonyl-tRNA synthetase: thrS (NFX31_08940).
* L-Tryptophan => L-Tryptophanyl-tRNA(Trp). ATP + L-Tryptophan + tRNA(Trp) <=> AMP + Diphosphate + L-Tryptophanyl-tRNA(Trp) (R03664, EC 6.1.1.2). Catalysed by tryptophanyl-tRNA synthetase: trpS (NFX31_04965).
* L-Valine => L-Valyl-tRNA(Val). ATP + L-Valine + tRNA(Val) <=> AMP + Diphosphate + L-Valyl-tRNA(Val) (R03665, EC 6.1.1.9). Catalysed by valyl-tRNA synthetase: valS (NFX31_07220).
* L-Aspartate => L-Aspartyl-tRNA(Asp). tRNA(Asp) + L-Aspartate + ATP <=> L-Aspartyl-tRNA(Asp) + Diphosphate + AMP (R05577, EC 6.1.1.12). Catalysed by aspartyl-tRNA synthetase: aspS (NFX31_03425).
* L-Glutamate => L-Glutamyl-tRNA(Glu). tRNA(Glu) + L-Glutamate + ATP <=> L-Glutamyl-tRNA(Glu) + Diphosphate + AMP (R05578, EC 6.1.1.17). Catalysed by glutamyl-tRNA synthetase: gltX (NFX31_09925).
* L-Serine => L-Seryl-tRNA(Sec). ATP + L-Serine + tRNA(Sec) <=> AMP + Diphosphate + L-Seryl-tRNA(Sec) (R08218, EC 6.1.1.11). Catalysed by seryl-tRNA synthetase: serS.

## Other genes on the map
* NFX31_07380: tRNA-Ala [K14218]
* NFX31_00070: tRNA-Ala [K14218]
* NFX31_11025: tRNA-Arg [K14219]
* NFX31_02485: tRNA-Arg [K14219]
* NFX31_02230: tRNA-Asp [K14221]
* NFX31_08960: tRNA-Cys [K14222]
* NFX31_09920: tRNA-Gln [K14223]
* NFX31_09770: tRNA-Glu [K14224]
* NFX31_07125: tRNA-Gly [K14225]
* NFX31_16325: tRNA-Gly [K14225]
* NFX31_08965: tRNA-Gly [K14225]
* NFX31_00065: tRNA-Ile [K14227]
* NFX31_08635: tRNA-Leu [K14228]
* NFX31_11780: tRNA-Leu [K14228]
* NFX31_08320: tRNA-Leu [K14228]
* NFX31_05975: tRNA-Leu [K14228]
* NFX31_10170: tRNA-Lys [K14229]
* NFX31_12700: tRNA-Lys [K14229]
* NFX31_09460: tRNA-Ile [K14230]
* NFX31_05850: tRNA-Met [K14230]
* NFX31_02225: tRNA-Phe [K14231]
* NFX31_07130: tRNA-Pro [K14232]
* NFX31_14380: tRNA-Ser [K14233]
* NFX31_02370: tRNA-Ser [K14233]
* NFX31_12520: tRNA-Thr [K14234]
* NFX31_04150: tRNA-Trp [K14235]
* NFX31_08955: tRNA-Val [K14237]
* NFX31_09000: tRNA-Val [K14237]
